Thiamine metabolism in Roseburia inulinivorans ERR1203941
Subsystem of AGORA2 Roseburia inulinivorans ERR1203941, a genome-scale metabolic model of Roseburia inulinivorans ERR1203941, version 2.01. It holds 6 reactions and 9 genes.

reaction | equation | compartment | EC | gene rule | PMID
HETZK: hydroxyethylthiazole kinase | 4-Methyl-5-(2-hydroxyethyl)-thiazole + ATP -> 4-Methyl-5-(2-phosphoethyl)-thiazole + ADP + proton | cytosol | 2.7.1.50 | ERR1203941.contigs.RAST.CDS.1319 | -
TMPPP: thiamine-phosphate diphosphorylase | 2-Methyl-4-amino-5-hydroxymethylpyrimidine diphosphate + 4-Methyl-5-(2-phosphoethyl)-thiazole + proton -> Diphosphate + Thiamin monophosphate | cytosol | 2.5.1.3 | ERR1203941.contigs.RAST.CDS.1325 | -
HMPK1: hydroxymethylpyrimidine kinase (ATP) | 4-Amino-5-hydroxymethyl-2-methylpyrimidine + ATP -> 4-Amino-2-methyl-5-phosphomethylpyrimidine + ADP + proton | cytosol | 2.7.1.49 | ERR1203941.contigs.RAST.CDS.1324 | -
PMPK: phosphomethylpyrimidine kinase | 4-Amino-2-methyl-5-phosphomethylpyrimidine + ATP -> 2-Methyl-4-amino-5-hydroxymethylpyrimidine diphosphate + ADP | cytosol | 2.7.4.7 | ERR1203941.contigs.RAST.CDS.1324 | -
THZPSN: thiazole phosphate synthesis | ATP + L-cysteine + 1-deoxy-D-xylulose 5-phosphate + L-tyrosine -> 4-Hydroxy-benzyl alcohol + 4-Methyl-5-(2-phosphoethyl)-thiazole + L-alanine + AMP + Carbon dioxide + Water + proton + Diphosphate | cytosol | - | unknown genes and (ERR1203941.contigs.RAST.CDS.2317 or ERR1203941.contigs.RAST.CDS.344 or ERR1203941.contigs.RAST.CDS.2503 or ERR1203941.contigs.RAST.CDS.3219 or ERR1203941.contigs.RAST.CDS.1745) and unknown gene | -
TMDPK: Thiamin Pyrophosphokinase (Ec 2.7.6.2) | ATP + Thiamin -> AMP + proton + Thiamine diphosphate | cytosol | 2.7.6.2 | ERR1203941.contigs.RAST.CDS.2055 | -

Genes: ERR1203941.contigs.RAST.CDS.1319, ERR1203941.contigs.RAST.CDS.1324, ERR1203941.contigs.RAST.CDS.2317, ERR1203941.contigs.RAST.CDS.344, ERR1203941.contigs.RAST.CDS.2503, ERR1203941.contigs.RAST.CDS.3219, ERR1203941.contigs.RAST.CDS.1745, ERR1203941.contigs.RAST.CDS.2055, ERR1203941.contigs.RAST.CDS.1325